Organism: Corynebacterium genitalium ATCC 33030. Proteins placed by automatic annotation (unreviewed entries).

Sub-pathway: L-ectoine from L-aspartate 4-semialdehyde
Step 3 of 3: ectoine synthase (EC 4.2.1.108). Genes: ectC (HMPREF0291_12207, D7WFB5)
  (2S)-4-acetamido-2-aminobutanoate = L-ectoine + H2O [RHEA:17281]

Pathway: ectoine biosynthesis (amine and polyamine biosynthesis) in Corynebacterium genitalium ATCC 33030.
